Target: Ackr1
Organism: Mus musculus (translated from human by orthology)
Evidence: text mining, prediction, high-throughput screens or automatic expansion of pathway diagrams; not curated as such by hand
Identifier: A0A0R4J0J4

Text-mined or predicted regulation:
- Transcription factors without a cited paper, each regulates transcription of Ackr1: Cebpa, Stat1 [PAZAR, DoRothEA confidence D]; Ctcf [ENCODE-proximal, PAZAR, DoRothEA confidence D]; Gata1 [ENCODE-proximal]
- Transcription factors without a cited paper, each induces transcription of Ackr1: Sp1 [TFactS, TRRD, DoRothEA confidence D]